Organism: Homo sapiens
Evidence: text mining, prediction, high-throughput screens or automatic expansion of pathway diagrams; not curated as such by hand

Text-mined or predicted regulation:
- TSC1 (Hamartin) acts on [this gene product] [REACH; PMID 30467464]
- PAX3 (Paired box protein Pax-3) induces transcription of [this gene product] [ExTRI; PMID 22988297]
- [this gene product] ([this gene product]) induces transcription of [this gene product] [ExTRI; PMID 15024080]
- USF1 (Upstream stimulatory factor 1) induces transcription of [this gene product] [ExTRI; PMID 7478537]
- Transcription factors without a cited paper, each regulates transcription of [this gene product]: CEBPA, CTCF, EGR1, ESR1, FOS, FOXA1, GATA2, HNF4A, PRDM14, STAT1, TAL1, TFAP2C, ZNF263 [PAZAR, DoRothEA confidence D]; CTBP2, SUZ12, TCF12 [ENCODE-proximal]; E2F1 [RegNetwork, TRED, DoRothEA confidence D]; KLF9 [HOCOMOCO, ReMap, DoRothEA confidence C]; PAX6, PCGF2, STAT2 [ReMap, DoRothEA confidence D]
- Phosphorylation at Ser6 by TSC1 [REACH; PMID 30467464]

Target: POU3F2
Identifier: P20265
Protein name: POU domain, class 3, transcription factor 2